Pentose phosphate pathway in Planococcus lenghuensis

Class: Carbohydrate degradation. Proteins placed by automatic annotation (unreviewed entries).

Sub-pathway: D-glyceraldehyde 3-phosphate and beta-D-fructose 6-phosphate from D-ribose 5-phosphate and D-xylulose 5-phosphate (non-oxidative stage)
Step 2 of 3: transaldolase (EC 2.2.1.2). Genes: tal (B0X71_15100, A0A1Q2L1K0)
  D-sedoheptulose 7-phosphate + D-glyceraldehyde 3-phosphate = D-erythrose 4-phosphate + beta-D-fructose 6-phosphate [RHEA:17053]
